Clusters of the STRING functional association network
Organism: Thermococcus litoralis DSM 5473

Mixed, incl. Transcription regulator IclR, N-terminal, and Flavoprotein-like superfamily: OCC_RS03845, OCC_RS03850, OCC_RS03855, OCC_RS03860, OCC_RS03865
Mixed, incl. AI-2E family transporter, and Quinoprotein alcohol dehydrogenase-like superfamily: OCC_RS07710, OCC_03177, OCC_RS07725, OCC_RS07705, OCC_14150
Mixed, incl. Response to amino acid, and Metal cluster binding: OCC_RS06730, OCC_RS06720, OCC_RS06715, OCC_RS06735, OCC_RS06740
Mixed, incl. OPT oligopeptide transporter protein, and Cell cycle: OCC_RS11075, OCC_RS11085, OCC_RS11090, OCC_RS11095, OCC_RS11100
Mixed, incl. Homologous recombination, and Triterpenoid metabolic process: OCC_RS00305, OCC_RS00300, OCC_RS00280, OCC_RS00275, OCC_RS00405, OCC_RS12320, OCC_RS09465, OCC_RS09460, OCC_RS09455, OCC_08013, OCC_RS00285, OCC_RS12360, OCC_13340
Homologous recombination, and EF-Hand 1, calcium-binding site: OCC_RS00305, OCC_RS00300, OCC_RS00285, OCC_RS12360, OCC_13340
Deoxyribonucleoside monophosphate biosynthetic process, and MafB19-like deaminase: dcd, tdk, OCC_RS00865, pyrG, thyX
Mixed, incl. SinI-like, DNA-binding domain, and DNA helicase activity: OCC_RS12320, OCC_RS09465, OCC_RS09460, OCC_RS09455, OCC_08013
Mostly uncharacterized, incl. Armadillo-type fold, and MazG nucleotide pyrophosphohydrolase domain: OCC_RS05845, OCC_RS05850, OCC_RS05865, OCC_RS05870, secG, OCC_RS09415, OCC_RS00895, OCC_RS00900, OCC_RS12815, OCC_13960, OCC_RS09425, OCC_RS09430, OCC_RS09435
Mixed, incl. Armadillo-type fold, and MazG nucleotide pyrophosphohydrolase domain: OCC_RS05845, OCC_RS05850, OCC_RS05865, OCC_RS05870, OCC_RS12815, OCC_13960
Mostly uncharacterized, incl. SHOCT domain, and Carboxypeptidase-like, regulatory domain superfamily: OCC_RS13070, OCC_RS13075, OCC_RS02680, OCC_RS02685, OCC_RS02695, OCC_RS12205, OCC_RS02700, OCC_RS02705, OCC_RS02710, OCC_RS02715, OCC_RS02720, OCC_RS02725, OCC_RS02730, OCC_RS02735, OCC_RS02745, OCC_RS02750, OCC_RS02755, OCC_RS02760, OCC_13605, OCC_RS02690, OCC_RS02740
Mostly uncharacterized, incl. Carboxypeptidase-like, regulatory domain superfamily, and Class III signal peptide motif: OCC_RS02695, OCC_RS12205, OCC_RS02700, OCC_RS02705, OCC_RS02710, OCC_RS02715, OCC_RS02720, OCC_RS02725, OCC_RS02730, OCC_RS02735, OCC_RS02745, OCC_RS02750, OCC_RS02755, OCC_RS02760, OCC_RS02690, OCC_RS02740
Carboxypeptidase-like, regulatory domain superfamily, and Transmembrane: OCC_RS02700, OCC_RS02705, OCC_RS02710, OCC_RS02715, OCC_RS02720, OCC_RS02725, OCC_RS02730, OCC_RS02735, OCC_RS02745, OCC_RS02740
Transmembrane: OCC_RS02720, OCC_RS02725, OCC_RS02730, OCC_RS02735, OCC_RS02745
Mixed, incl. SHOCT domain, and Ribulose-phosphate binding barrel: OCC_RS13070, OCC_RS13075, OCC_RS02680, OCC_RS02685, OCC_13605
Mixed, incl. PIN domain, and Acetamidase/Formamidase: OCC_RS07910, OCC_RS07915, OCC_RS07925, vapC-2, OCC_RS09550, OCC_RS09545, OCC_RS09540, OCC_RS09535, OCC_RS09530, OCC_RS09525, vapB, OCC_RS03970, OCC_RS03975
Mixed, incl. Acetamidase/Formamidase, and Pae0151-like, PIN domain: OCC_RS07910, OCC_RS07915, OCC_RS07925, vapC-2, vapB, OCC_RS03970, OCC_RS03975
Mixed, incl. Nucleobase-containing compound kinase activity, and Cobalt: OCC_RS12025, OCC_RS00085, adk, OCC_RS08790, ndk, OCC_RS11300, OCC_RS05585, tmk, cmk, OCC_RS03085, adkA, OCC_RS03220
Uncharacterized: OCC_RS09550, OCC_RS09545, OCC_RS09540, OCC_RS09535, OCC_RS09530, OCC_RS09525
Adenylate kinase activity, and GTP metabolic process: OCC_RS12025, adk, OCC_RS08790, ndk, OCC_RS11300
Mixed, incl. Protein of unknown function DUF1102, and Winged helix DNA-binding domain superfamily: OCC_RS00730, OCC_RS00725, OCC_RS00720, OCC_RS00715, OCC_RS00710, OCC_RS00700, OCC_RS00695
Mostly uncharacterized, incl. TTHA1013/TTHA0281-like, and mRNA binding: OCC_RS02765, OCC_RS02770, OCC_RS02775, OCC_RS02780, OCC_RS12385, OCC_RS02790, OCC_RS02795, OCC_RS02800, OCC_RS02805, OCC_RS02810, OCC_RS02815, OCC_02942, OCC_RS02825, OCC_RS02830, OCC_RS02835, OCC_RS02840, OCC_RS02845, OCC_RS02850, OCC_RS02855, OCC_RS02860, OCC_RS02865, OCC_RS12560, OCC_13620, OCC_RS12555, OCC_RS12565, OCC_RS02880, OCC_RS02885
Mostly uncharacterized, incl. TTHA1013/TTHA0281-like, and mRNA binding: OCC_RS12385, OCC_RS02790, OCC_RS02795, OCC_RS02800, OCC_RS02805, OCC_RS02810, OCC_RS02815, OCC_02942, OCC_RS02825, OCC_RS02830, OCC_RS02835, OCC_RS02840, OCC_RS02845, OCC_RS02850, OCC_RS02855, OCC_RS02860, OCC_RS02865, OCC_RS12560, OCC_RS12555, OCC_RS12565, OCC_RS02880, OCC_RS02885
Mostly uncharacterized, incl. TTHA1013/TTHA0281-like, and Integrase, catalytic domain: OCC_RS02800, OCC_RS02805, OCC_RS02810, OCC_RS02815, OCC_02942, OCC_RS02825, OCC_RS02830, OCC_RS02835, OCC_RS02840, OCC_RS02845, OCC_RS02850, OCC_RS02855, OCC_RS02860, OCC_RS02865, OCC_RS12560, OCC_RS12555, OCC_RS12565
Mixed, incl. TTHA1013/TTHA0281-like, and Integrase, catalytic domain: OCC_RS02835, OCC_RS02840, OCC_RS02845, OCC_RS02850, OCC_RS02855, OCC_RS02860, OCC_RS02865, OCC_RS12560, OCC_RS12565
Mixed, incl. Winged helix DNA-binding domain superfamily, and Regulation of transcription, DNA-templated: OCC_RS02800, OCC_RS02805, OCC_RS02810, OCC_RS02815, OCC_02942, OCC_RS02825
Transmembrane: OCC_RS02765, OCC_RS02770, OCC_RS02775, OCC_RS02780, OCC_13620
Mixed, incl. Transposase activity, and Coiled coil: OCC_13071, OCC_13076, OCC_RS06985, OCC_RS06990, OCC_RS06995, OCC_RS07000, OCC_RS07005, OCC_RS07010, OCC_RS07015, OCC_RS07020, OCC_RS07025, OCC_RS07030, OCC_RS07035, OCC_RS07040, OCC_RS07045, OCC_RS07050, OCC_RS07055, OCC_14050, OCC_RS13005, OCC_RS13010
Nucleoside monophosphate kinase activity, and Carbohydrate/purine kinase, PfkB, conserved site: OCC_RS05585, cmk, OCC_RS03085, adkA, OCC_RS03220
Mixed, incl. Transposase activity, and Coiled coil: OCC_13071, OCC_13076, OCC_RS06985, OCC_RS06990, OCC_RS06995, OCC_RS07000, OCC_RS07005, OCC_RS07010, OCC_RS07015, OCC_RS07020, OCC_14050
Mixed, incl. Transposase activity, and Coiled coil: OCC_13071, OCC_13076, OCC_RS06985, OCC_RS06990, OCC_RS06995, OCC_14050
Uncharacterized: OCC_RS07025, OCC_RS07030, OCC_RS07035, OCC_RS07040, OCC_RS07045
Uncharacterized: OCC_RS09520, OCC_RS09515, OCC_RS09510, OCC_RS09505, OCC_RS09500
Mixed, incl. DNA replication, and DNA repair: pol, OCC_RS00950, scpB, OCC_RS01050, OCC_RS08260, OCC_RS08810, OCC_RS08805, OCC_RS08640, polB, pcn, OCC_RS10140, smc, fen, nurA, rad50, mre11, herA, OCC_RS04375, rimI, rfcL, OCC_RS11080, OCC_08475, topA, OCC_RS11345, OCC_RS11340, OCC_RS11335, OCC_RS03495, rnhB, lig, nucS, radA, OCC_RS04020, priL, priS
DNA replication, and DNA repair: pol, OCC_RS00950, scpB, OCC_RS01050, OCC_RS08260, OCC_RS08810, OCC_RS08805, OCC_RS08640, polB, pcn, OCC_RS10140, smc, fen, nurA, rad50, mre11, herA, OCC_RS04375, rimI, rfcL, OCC_RS11080, OCC_RS03495, rnhB, lig, nucS, radA, OCC_RS04020, priL, priS
Mixed, incl. DNA replication, and Chromosome segregation: pol, OCC_RS00950, scpB, OCC_RS01050, OCC_RS08260, OCC_RS08810, OCC_RS08805, OCC_RS08640, polB, pcn, OCC_RS10140, smc, fen, rfcL, OCC_RS11080, OCC_RS03495, rnhB, lig, nucS, radA, OCC_RS04020, priL, priS
DNA replication, and Chromosome segregation: pol, OCC_RS00950, scpB, OCC_RS01050, OCC_RS08260, OCC_RS08640, polB, pcn, OCC_RS10140, smc, fen, rfcL, rnhB, nucS, radA, priL, priS
DNA replication, and 3-5 DNA helicase activity: pol, OCC_RS00950, OCC_RS01050, OCC_RS08260, OCC_RS08640, polB, pcn, fen, rfcL, rnhB, priL, priS
DNA replication: pol, polB, pcn, fen, rfcL, priL, priS
Mixed, incl. DEAD/H associated, and Phosphoesterase, MJ0037: OCC_RS08810, OCC_RS08805, OCC_RS11080, OCC_RS03495, lig, OCC_RS04020
